Pathway: Fructose and mannose metabolism - Streptococcus iners
KEGG pathway sins00051
Organism: Streptococcus iners (Prokaryotes > Bacteria > Bacilli > Streptococcus)
Derived from the reference map by orthology, which does not show that the pathway is active here.
Only part of this genome's gene assignments is listed here.
Class: Metabolism > Carbohydrate metabolism

[Reactions]
D-Fructose 6-phosphate <=> D-Mannose 6-phosphate. D-Mannose 6-phosphate <=> D-Fructose 6-phosphate (R00772, EC 5.3.1.8). Catalysed by mannose-6-phosphate isomerase: manA (PW252_03335).
D-Fructose 6-phosphate => D-Fructose 1,6-bisphosphate. ATP + D-Fructose 6-phosphate <=> ADP + D-Fructose 1,6-bisphosphate (R00756, EC 2.7.1.11). Catalysed by 6-phosphofructokinase 1: pfkA (PW252_07065).
D-Glyceraldehyde 3-phosphate <=> Glycerone phosphate (R01015, EC 5.3.1.1). Catalysed by triosephosphate isomerase (TIM): tpiA (PW252_08515).
D-Fructose 1-phosphate => D-Fructose 1,6-bisphosphate. ATP + D-Fructose 1-phosphate <=> ADP + D-Fructose 1,6-bisphosphate (R13203, EC 2.7.1.56). Catalysed by 1-phosphofructokinase: pfkB (PW252_05730).
D-Mannose => D-Mannose 6-phosphate. Protein N(pi)-phospho-L-histidine + D-Mannose <=> Protein histidine + D-Mannose 6-phosphate (R02630, EC 2.7.1.191). Catalysed by mannose PTS system EIIC component: PW252_05580, PW252_09230.
